Glycerol degradation via glycerol kinase pathway in Heligmosomoides polygyrus

Class: Polyol metabolism. Proteins placed by automatic annotation (unreviewed entries).

Sub-pathway: sn-glycerol 3-phosphate from glycerol
Step 1 of 1: glycerol kinase (EC 2.7.1.30). Genes: A0A3P7ZWX6
  glycerol + ATP = sn-glycerol 3-phosphate + ADP + H(+) [RHEA:21644]
